AMP biosynthesis via salvage pathway in Caminicella sporogenes DSM 14501

Class: Purine metabolism. Proteins placed by automatic annotation (unreviewed entries).

Sub-pathway: AMP from ADP
Step 1 of 1: adenylate kinase (EC 2.7.4.3). Genes: adk (SAMN02745883_02306, A0A1M6TCB8)
  AMP + ATP = 2 ADP [RHEA:12973]

Sub-pathway: AMP from adenine
Step 1 of 1: adenine phosphoribosyltransferase (EC 2.4.2.7). Genes: apt (SAMN02745883_00425, A0A1M6M0M9)
  AMP + diphosphate = 5-phospho-alpha-D-ribose 1-diphosphate + adenine [RHEA:16609]
